# Vesicle trafficking > exocytic trafficking > Exocyst complex > component EXO70

Organism: Setaria viridis
Source: MapMan bin assignment (PLAZA 5.0)

Genes assigned to this bin (26):
LOC117833849 LOC117835734 LOC117840870 LOC117845815 LOC117847985 LOC117849559 LOC117849694 LOC117851598 LOC117851934 LOC117853429 LOC117853923 LOC117854558 LOC117854728 LOC117854825 LOC117854827 LOC117855692 LOC117857641 LOC117858468 LOC117860673 LOC117861944 LOC117861968 LOC117863322 LOC117865957 LOC117866931 Sevir.5G438000
Sevir.7G307801

Identifier: 22.5.1.1
Parent bin: Vesicle trafficking > exocytic trafficking > Exocyst complex
